A KEGG organism pathway
Organism: Komagataeibacter europaeus (Prokaryotes > Bacteria > Alphaproteobacteria > Komagataeibacter)
The steps and any description are KEGG's general ones. This genome's genes are matched to them by orthology.

## Genes
- S101446_02824: RNA-binding protein Hfq [K03666]
- trpE (S101446_01156): Anthranilate synthase [K01657; EC 4.1.3.27]
- trpG (S101446_01155): Anthranilate synthase [K01658; EC 4.1.3.27]
- aroF (S101446_02867): 3-deoxy-7-phosphoheptulonate synthase [K01626; EC 2.5.1.54]
- S101446_01713: Conjugal transfer protein TrbB [K20527; EC 7.4.2.8]
- S101446_00877: Conjugal transfer protein TrbB [K20527; EC 7.4.2.8]
- S101446_00096: Conjugal transfer protein TrbB [K20527; EC 7.4.2.8]
- S101446_01712: putative conjugal transfer protein TrbC [K20528]
- S101446_00878: Conjugal transfer protein TrbC [K20528]
- S101446_00097: hypothetical protein [K20528]
- S101446_01711: hypothetical protein [K20529]
- S101446_00879: hypothetical protein [K20529]
- S101446_00098: hypothetical protein [K20529]
- S101446_01710: putative conjugal transfer protein TrbE part [K20530; EC 7.4.2.8]
- S101446_00880: putative conjugal transfer protein TrbE part [K20530; EC 7.4.2.8]
- S101446_00099: putative conjugal transfer protein TrbE part [K20530; EC 7.4.2.8]
- S101446_01709: hypothetical protein [K20266]
- S101446_00881: hypothetical protein [K20266]
- S101446_00100: hypothetical protein [K20266]
- S101446_01708: Protein FAM71B [K07344]
- S101446_00883: Epstein-Barr nuclear antigen [K07344]
- S101446_00101: Glycine-rich protein [K07344]
- S101446_01707: hypothetical protein [K20531]
- S101446_00884: hypothetical protein [K20531]
- S101446_00102: hypothetical protein [K20531]
- S101446_01706: Conjugal transfer protein TrbG [K20532]
- S101446_00885: Conjugal transfer protein TrbG [K20532]
- S101446_00103: Conjugal transfer protein TrbG [K20532]
- S101446_01705: Conjugal transfer protein TrbI [K20533]
- S101446_00886: Conjugal transfer protein TrbI [K20533]
- S101446_00104: Conjugal transfer protein TrbI [K20533]
- S101446_02220: hypothetical protein [K02055]
- S101446_02221: Spermidine/putrescine import ATP-binding protein PotA [K02052]
- S101446_02347: hypothetical protein [K09823]
- S101446_00170: hypothetical protein [K20326]
- S101446_00171: hypothetical protein [K20327]
- S101446_00172: hypothetical protein [K20328]
- ribD (S101446_02266): Diaminohydroxyphosphoribosylaminopyrimidine deaminase [K11752; EC 3.5.4.26, 1.1.1.193]
- S101446_02685: Antibiotic efflux pump outer membrane protein ArpC [K18139]
- S101446_02168: Protein XP55 [K02035]
- S101446_00491: Putative peptide transport system permease protein [K02033]
- S101446_00492: Dipeptide transport system permease protein [K02034]
- S101446_00490: Putative peptide import ATP-binding protein [K02031]
- S101446_02926: Membrane protein insertase YidC [K03217]
- S101446_01997: hypothetical protein [K03073]
- S101446_01159: hypothetical protein [K03075]
- S101446_01504: Protein translocase subunit SecY [K03076]
- S101446_02895: Immunogenic membrane protein YajC [K03210]
- S101446_01925: Protein translocase subunit SecA [K03070; EC 7.4.2.8]
- S101446_02793: Signal recognition particle receptor FtsY [K03110]
- S101446_02972: Protein-export protein SecB [K03071]
- S101446_01381: Signal recognition particle protein [K03106; EC 3.6.5.4]
- S101446_03389: Phospholipase C [K01114; EC 3.1.4.3]
- S101446_00258: Phospholipase C [K01114; EC 3.1.4.3]

## Compounds on the reference map, across all species
Oxygen; Orthophosphate; Sulfate; Succinate semialdehyde; 4-Aminobutanoate; L-Noradrenaline; L-Adrenaline; L-Fucose; N-Butyryl-L-homoserine lactone; N-(3-Oxooctanoyl)homoserine lactone; N-Heptanoylhomoserine lactone; N-(3-Hydroxy-7-cis-tetradecenoyl)homoserine lactone; 2-Heptyl-3-hydroxy-quinolone; AI-2; 3',5'-Cyclic diGMP; CAI-1; N-Acyl-L-homoserine lactone; cis-11-Methyl-2-dodecenoic acid; 2-Heptyl-4(1H)-quinolone; N-(4-Coumaroyl)-L-homoserine lactone; (4S)-4-Hydroxy-5-phosphooxypentane-2,3-dione; N-(3-Hydroxybutanoyl)-L-homoserine lactone; N-Hexanoyl-L-homoserine lactone; N-(3-Oxohexanoyl)-L-homoserine lactone; N-Octanoyl-L-homoserine lactone; N-3-Hydroxyoctanoyl-L-homoserine lactone; N-3-Oxo-dodecanoyl-L-homoserine lactone; cis-2-Dodecenoic acid; AIP-1; CSP; CSP; Blp; SHP2; SHP3; cCF10; iCF10; cAD1; iAD1; ComX pheromone; PhrA pentapeptide; PhrC pentapeptide; PhrE pentapeptide; PhrF pentapeptide; PhrG pentapeptide; PhrH pentapeptide; PhrK pentapeptide; NprX peptide; PapR peptide; AIP-2; AIP-3; AIP-4; AgrD peptide; AgrD1 peptide; GBAP; R-THMF

This pathway is Quorum sensing - Komagataeibacter europaeus.
KEGG pathway keu02024
Class: Cellular Processes > Cellular community - prokaryotes

Quorum sensing (QS) is a regulatory system that allows bacteria to share information about cell density and adjust gene expression accordingly. All QS bacteria produce and release chemical signal molecules called autoinducers (AIs) that increase in concentration as a function of cell density. The most commonly studied AIs belong to one of the following three categories: acylated homoserine lactones, also referred to as AI-1, used by Gram-negative bacteria; peptide signals, used by Gram-positive bacteria; and AI-2, used by both Gram-negative and Gram-positive bacteria. QS can be divided into at least 4 steps: production of AIs by the bacterial cell; release of AIs, either actively or passively, into the surrounding environment; recognition of AIs by specific receptors; and leading to changes in gene regulation once they exceed a threshold concentration. The processes controlled by QS include virulence, competence, conjugation, antibiotic production, motility, sporulation, and biofilm formation.

## Related pathways
- Flagellar assembly
